Organism: Corynebacterium matruchotii ATCC 14266. Proteins placed by automatic annotation (unreviewed entries).

Sub-pathway: dimethylallyl diphosphate from (2E)-4-hydroxy-3-methylbutenyl diphosphate
Step 1 of 1: 4-hydroxy-3-methylbut-2-enyl diphosphate reductase (EC 1.17.7.4). Genes: ispH (HMPREF0299_5523, E0DIL1)
  isopentenyl diphosphate + 2 oxidized [2Fe-2S]-[ferredoxin] + H2O = (2E)-4-hydroxy-3-methylbut-2-enyl diphosphate + 2 reduced [2Fe-2S]-[ferredoxin] + 2 H(+) [RHEA:24488]
  dimethylallyl diphosphate + 2 oxidized [2Fe-2S]-[ferredoxin] + H2O = (2E)-4-hydroxy-3-methylbut-2-enyl diphosphate + 2 reduced [2Fe-2S]-[ferredoxin] + 2 H(+) [RHEA:24825]

Sub-pathway: dimethylallyl diphosphate from isopentenyl diphosphate
Step 1 of 1: isopentenyl-diphosphate Delta-isomerase (EC 5.3.3.2). Genes: idi (HMPREF0299_6984, E0DGI6)
  isopentenyl diphosphate = dimethylallyl diphosphate [RHEA:23284]

Pathway: dimethylallyl diphosphate biosynthesis (isoprenoid biosynthesis) in Corynebacterium matruchotii ATCC 14266.
